# Cellular respiration > oxidative phosphorylation > cytochrome c oxidase complex > accessory assembly components > component COX11

Organism: Phyllostachys edulis
Source: MapMan bin assignment (PLAZA 5.0)

Genes assigned to this bin (2):
- PH02Gene34995
- PH02Gene21267

Identifier: 2.4.5.2.1
Parent bin: Cellular respiration > oxidative phosphorylation > cytochrome c oxidase complex > accessory assembly components
